One subsystem of KBase model GCF_000327485.1, a genome-scale metabolic model of Methanoregula formicica SMSP: 20 reactions and 3 genes.
The model file names no subsystems; reactions are grouped by the subsystem or pathway that their identifiers have in BiGG, VMH, KEGG or MetaCyc, so a group may be only a fragment of its pathway.

1. CDP-diacylglycerol synthetase (n-C14:1), EC 2.7.7.41
   CTP + 1,2-ditetradec-7-enoyl-sn-glycerol 3-phosphate ⇌ PPi + H+ + CDP-1,2-ditetradec-7-enoylglycerol  (cytosol)
   Genes: METFOR_RS10365

2. Phosphatidylglycerol synthase (n-C14:1), EC 2.7.8.5
   Glycerol-3-phosphate + CDP-1,2-ditetradec-7-enoylglycerol ⇌ CMP + Phosphatidylglycerophosphate ditetradec-7-enoyl  (cytosol)
   Genes: METFOR_RS11155 and METFOR_RS03550

3. CDP-diacylglycerol synthetase (n-C18:0), EC 2.7.7.41
   CTP + 1,2-dioctadecanoyl-sn-glycerol 3-phosphate ⇌ PPi + H+ + CDP-1,2-dioctadecanoylglycerol  (cytosol)
   Genes: METFOR_RS10365

4. Phosphatidylglycerol synthase (n-C18:0), EC 2.7.8.5
   Glycerol-3-phosphate + CDP-1,2-dioctadecanoylglycerol ⇌ CMP + Phosphatidylglycerophosphate dioctadecanoyl  (cytosol)
   Genes: METFOR_RS11155 and METFOR_RS03550

5. CDP-diacylglycerol synthetase (n-C12:0), EC 2.7.7.41
   CTP + 1,2-didodecanoyl-sn-glycerol 3-phosphate ⇌ PPi + H+ + CDP-1,2-didodecanoylglycerol  (cytosol)
   Genes: METFOR_RS10365

6. Phosphatidylglycerol synthase (n-C12:0), EC 2.7.8.5
   Glycerol-3-phosphate + CDP-1,2-didodecanoylglycerol ⇌ CMP + Phosphatidylglycerophosphate didodecanoyl  (cytosol)
   Genes: METFOR_RS11155 and METFOR_RS03550

7. CDP-diacylglycerol synthetase (n-C16:1), EC 2.7.7.41
   CTP + 1,2-dihexadec-9-enoyl-sn-glycerol 3-phosphate ⇌ PPi + H+ + CDP-1,2-dihexadec-9-enoylglycerol  (cytosol)
   Genes: METFOR_RS10365

8. Phosphatidylglycerol synthase (n-C16:1), EC 2.7.8.5
   Glycerol-3-phosphate + CDP-1,2-dihexadec-9-enoylglycerol ⇌ CMP + Phosphatidylglycerophosphate dihexadec-9-enoyl  (cytosol)
   Genes: METFOR_RS11155 and METFOR_RS03550

9. CDP-diacylglycerol synthetase (n-C18:1), EC 2.7.7.41
   CTP + 1,2-dioctadec-11-enoyl-sn-glycerol 3-phosphate ⇌ PPi + H+ + CDP-1,2-dioctadec-11-enoylglycerol  (cytosol)
   Genes: METFOR_RS10365

10. Phosphatidylglycerol synthase (n-C18:1), EC 2.7.8.5
   Glycerol-3-phosphate + CDP-1,2-dioctadec-11-enoylglycerol ⇌ CMP + Phosphatidylglycerophosphate dioctadec-11-enoyl  (cytosol)
   Genes: METFOR_RS11155 and METFOR_RS03550

11. CDP-diacylglycerol synthetase (n-C16:0), EC 2.7.7.41
   CTP + 1,2-dihexadecanoyl-sn-glycerol 3-phosphate ⇌ PPi + H+ + CDP-1,2-dihexadecanoylglycerol  (cytosol)
   Genes: METFOR_RS10365

12. Phosphatidylglycerol synthase (n-C16:0), EC 2.7.8.5
   Glycerol-3-phosphate + CDP-1,2-dihexadecanoylglycerol ⇌ CMP + Phosphatidylglycerophosphate dihexadecanoyl  (cytosol)
   Genes: METFOR_RS11155 and METFOR_RS03550

13. CDP-diacylglycerol synthetase (n-C14:0), EC 2.7.7.41
   CTP + 1,2-ditetradecanoyl-sn-glycerol 3-phosphate ⇌ PPi + H+ + CDP-1,2-ditetradecanoylglycerol  (cytosol)
   Genes: METFOR_RS10365

14. Phosphatidylglycerol synthase (n-C14:0), EC 2.7.8.5
   Glycerol-3-phosphate + CDP-1,2-ditetradecanoylglycerol ⇌ CMP + Phosphatidylglycerophosphate ditetradecanoyl  (cytosol)
   Genes: METFOR_RS11155 and METFOR_RS03550

15. Glycerophosphodiester phosphodiesterase (Glycerophosphoglycerol), EC 3.1.4.46
   H+ + Glycerol-3-phosphate + Glycerol → H2O + Glycerophosphoglycerol  (cytosol)

16. Lysophospholipase L1 (2-acylglycerophosphoglycerol, n-C18:0) (periplasm), EC 3.1.1.5
   H+ + ocdca + Glycerophosphoglycerol → H2O + 1-Acyl-sn-glycero-3-phosphoglycerol octadecanoyl  (cytosol)

17. Phospholipase A2 (phosphatidylglycerol, n-C18:0) (periplasm), EC 3.1.1.4
   H+ + ocdca + 1-Acyl-sn-glycero-3-phosphoglycerol octadecanoyl → H2O + Phosphatidylglycerol dioctadecanoyl  (cytosol)

18. sn-Glycero-3-phosphoethanolamine glycerophosphohydrolase, EC 3.1.4.2, 3.1.4.46
   H+ + Glycerol-3-phosphate + Aminoethanol → H2O + Glycerophosphoethanolamine  (cytosol)

19. Lysophospholipase L1 (2-acylglycerophosphoethanolamine, n-C18:1) (periplasm), EC 3.1.1.5
   H+ + Glycerophosphoethanolamine + octadecenoate → H2O + L-2-Lysophosphatidylethanolamine  (cytosol)

20. Phospholipase A2 (phosphatidylethanolamine, n-C18:0) (periplasm), EC 3.1.1.4
   3 H+ + ocdca + L-2-Lysophosphatidylethanolamine → H2O + phosphatidylethanolamine dioctadecanoyl  (cytosol)

Genes: METFOR_RS10365, METFOR_RS11155, METFOR_RS03550

Subsystem: Glycerophospholipid metabolism